Sgms2
Organism: Rattus norvegicus (translated from human by orthology)
Identifier: A0A0G2JSK7

Regulation collected from pathway and interaction resources:
- A0A0G2JSI8 regulates transcription of Sgms2 [HTRIdb; PMID 20610535]